Ubiquinone and other terpenoid-quinone biosynthesis - Allomeiothermus silvanus
KEGG pathway msv00130
Organism: Allomeiothermus silvanus (Prokaryotes > Bacteria > Deinococcota > Allomeiothermus)
Derived from the reference map by orthology, which does not show that the pathway is active here.
Class: Metabolism > Metabolism of cofactors and vitamins

Ubiquinone (UQ), also called coenzyme Q, and plastoquinone (PQ) are electron carriers in oxidative phosphorylation and photosynthesis, respectively. The quinoid nucleus of ubiquinone is derived from the shikimate pathway; 4-hydroxybenzoate is directly formed from chorismate in bacteria, while it can be formed from either chorismate or tyrosine in yeast. The following biosynthesis of terpenoid moiety involves reactions of prenylation, decarboxylation, and three hydroxylations alternating with three methylations. The order of these reactions are somewhat different between bacteria and yeast. Phylloquinone (vitamin K1), menaquinone (vitamin K2), and tocopherol (vitamin E) are fat-soluble vitamins. Phylloquinone is a compound present in all photosynthetic plants serving as a cofactor for photosystem I-mediated electron transport. Menaquinone is an obligatory component of the electron-transfer pathway in bacteria.

Menaquinone biosynthesis, futalosine pathway (module M00930, complete in this genome)
1) Chorismate => 3-[(1-Carboxyvinyl)oxy]benzoate. Chorismate <=> 3-[(1-Carboxyvinyl)oxy]benzoate + H2O (R10666, EC 4.2.1.151). Catalysed by chorismate dehydratase: Mesil_1524.
2) 3-[(1-Carboxyvinyl)oxy]benzoate => 6-Amino-6-deoxyfutalosine. S-Adenosyl-L-methionine + 3-[(1-Carboxyvinyl)oxy]benzoate + H2O <=> 6-Amino-6-deoxyfutalosine + L-Methionine + HCO3- (R10667, EC 2.5.1.120). Catalysed by aminodeoxyfutalosine synthase: Mesil_1525.
3) 6-Amino-6-deoxyfutalosine => Futalosine. 6-Amino-6-deoxyfutalosine + H2O <=> Futalosine + Ammonia (R10695, EC 3.5.4.40). Catalysed by aminodeoxyfutalosine deaminase: Mesil_1825.
4) Futalosine => Dehypoxanthine futalosine. Futalosine + H2O <=> Dehypoxanthine futalosine + Hypoxanthine (R08587, EC 3.2.2.26). Catalysed by futalosine hydrolase: Mesil_1255.
5) Dehypoxanthine futalosine => Cyclic dehypoxanthine futalosine. Dehypoxanthine futalosine + S-Adenosyl-L-methionine <=> Cyclic dehypoxanthine futalosine + 5'-Deoxyadenosine + L-Methionine (R08588, EC 1.21.98.1). Catalysed by cyclic dehypoxanthinyl futalosine synthase: Mesil_1958.
6) Cyclic dehypoxanthine futalosine => 1,4-Dihydroxy-6-naphthoate. Cyclic dehypoxanthine futalosine <=> 1,4-Dihydroxy-6-naphthoate + Glycerone (R08589, EC 4.1.99.29). Catalysed by 5,8-dihydroxy-2-naphthoate synthase: Mesil_2834.

Further reactions
* (1R,6R)-6-Hydroxy-2-succinylcyclohexa-2,4-diene-1-carboxylate => 2-Succinylbenzoate. 2-Succinylbenzoate + H2O <=> (1R,6R)-6-Hydroxy-2-succinylcyclohexa-2,4-diene-1-carboxylate (R04031, EC 4.2.1.113). Catalysed by o-succinylbenzoate synthase: Mesil_1827.
* 1,4-Dihydroxy-2-naphthoyl-CoA => 1,4-Dihydroxy-2-naphthoate. 1,4-Dihydroxy-2-naphthoyl-CoA + H2O <=> 1,4-Dihydroxy-2-naphthoate + CoA (R07262, EC 3.1.2.28). Catalysed by 1,4-dihydroxy-2-naphthoyl-CoA hydrolase: Mesil_1614.
* 4-Hydroxybenzoate + all-trans-Polyprenyl diphosphate => 4-Hydroxy-3-polyprenylbenzoate. all-trans-Polyprenyl diphosphate + 4-Hydroxybenzoate <=> 4-Hydroxy-3-polyprenylbenzoate + Diphosphate (R05000, EC 2.5.1.39). Catalysed by 4-hydroxybenzoate polyprenyltransferase: Mesil_2388.
* 2-Methoxy-6-all-trans-polyprenyl-1,4-benzoquinol => 5-Methoxy-2-methyl-3-(all-trans-polyprenyl)benzene-1,4-diol. S-Adenosyl-L-methionine + 2-Methoxy-6-all-trans-polyprenyl-1,4-benzoquinol <=> S-Adenosyl-L-homocysteine + 5-Methoxy-2-methyl-3-(all-trans-polyprenyl)benzene-1,4-diol (R09737, EC 2.1.1.201). Catalysed by demethylmenaquinone methyltransferase / 2-methoxy-6-polyprenyl-1,4-benzoquinol methylase: Mesil_0637.
* Demethylmenaquinol => Menaquinol. Demethylmenaquinol + S-Adenosyl-L-methionine <=> Menaquinol + S-Adenosyl-L-homocysteine (R09736, EC 2.1.1.163). Catalysed by demethylmenaquinone methyltransferase / 2-methoxy-6-polyprenyl-1,4-benzoquinol methylase: Mesil_0637.
* 4-Hydroxy-3-polyprenylbenzoate => 2-Polyprenylphenol. 2-Polyprenylphenol + CO2 <=> 4-Hydroxy-3-polyprenylbenzoate (R04985, EC 4.1.1.98). Catalysed by 4-hydroxy-3-polyprenylbenzoate decarboxylase: Mesil_0356; flavin prenyltransferase: Mesil_0881.
* 2-Polyprenyl-6-methoxy-1,4-benzoquinone + S-Adenosyl-L-methionine <=> 2-Polyprenyl-3-methyl-6-methoxy-1,4-benzoquinone + S-Adenosyl-L-homocysteine (R08774). Catalysed by demethylmenaquinone methyltransferase / 2-methoxy-6-polyprenyl-1,4-benzoquinol methylase: Mesil_0637.

Compounds on the reference map, across all species
L-Tyrosine; 4-Hydroxybenzoate; p-Coumaroyl-CoA; Chorismate; Geranyl diphosphate; Geranylgeranyl diphosphate; Ubiquinol; trans-Cinnamate; Homogentisate; 4-Coumarate; Menaquinone; Isochorismate; 3-(4-Hydroxyphenyl)pyruvate; Phylloquinone; alpha-Tocopherol; gamma-Tocopherol; 2-Succinylbenzoate; 4-Hydroxybenzoyl-CoA; 2-Succinylbenzoyl-CoA; Phylloquinol; 1,4-Dihydroxy-2-naphthoate; (R)-3-(4-Hydroxyphenyl)lactate; 4-(beta-D-Glucosyloxy)benzoate; all-trans-Nonaprenyl diphosphate; Phytyl diphosphate; 2-Polyprenylphenol; (1R,6R)-6-Hydroxy-2-succinylcyclohexa-2,4-diene-1-carboxylate; Menaquinol; all-trans-Polyprenyl diphosphate; 4-Hydroxy-3-polyprenylbenzoate; Vitamin K1 epoxide; Spirodilactone; Geranylhydroquinone; 2-Phytyl-1,4-naphthoquinone; delta-Tocopherol; beta-Tocopherol; alpha-Tocotrienol; beta-Tocotrienol; gamma-Tocotrienol; delta-Tocotrienol; 1,4-Dihydroxy-2-naphthoyl-CoA; 2-Methyl-6-phytylquinol; 2,3-Dimethyl-5-phytylquinol; 2-Succinyl-5-enolpyruvyl-6-hydroxy-3-cyclohexene-1-carboxylate; Plastoquinol-9; Futalosine; Dehypoxanthine futalosine; Cyclic dehypoxanthine futalosine; 1,4-Dihydroxy-6-naphthoate; Shikonin; 2-Polyprenyl-6-hydroxyphenol; 2-Polyprenyl-6-methoxyphenol; 3,4-Dihydroxy-5-polyprenylbenzoate; 3-Methoxy-4-hydroxy-5-polyprenylbenzoate; 2-Methyl-6-solanyl-1,4-benzoquinol; Geranyl-hydroxybenzoate; 3''-Hydroxy-geranylhydroquinone; Deoxyshikonin; Dihydroechinofuran; Dihydroshikonofuran; Demethylmenaquinol; 2-Methoxy-6-all-trans-polyprenyl-1,4-benzoquinol; 5-Methoxy-2-methyl-3-(all-trans-polyprenyl)benzene-1,4-diol; 2,3-Epoxymenaquinone; 6-Geranylgeranyl-2-methylbenzene-1,4-diol; 6-Geranylgeranyl-2,3-dimethylbenzene-1,4-diol; 3-[(1-Carboxyvinyl)oxy]benzoate; 6-Amino-6-deoxyfutalosine; Demethylphylloquinol; 3-Demethylubiquinol; 2-Carboxy-1,4-naphthoquinone

Modules complete in this genome
* Menaquinone biosynthesis, futalosine pathway (M00930)

Related pathways
* Oxidative phosphorylation; Phenylalanine, tyrosine and tryptophan biosynthesis; Terpenoid backbone biosynthesis
